Quorum sensing - Streptomyces broussonetiae
KEGG pathway sbro02024
Organism: Streptomyces broussonetiae (Prokaryotes > Bacteria > Actinomycetota > Streptomyces)
Genes are placed on KEGG's reference pathway by orthology. The organism may not use every step.
Only part of this genome's gene assignments is listed here.
Class: Cellular Processes > Cellular community - prokaryotes

[Genes]
GQF42_00180: phospholipase C [K01114; EC 3.1.4.3]
GQF42_03475: phospholipase C [K01114; EC 3.1.4.3]
GQF42_06150: phospholipase C [K01114; EC 3.1.4.3]
GQF42_37310: phospholipase C [K01114; EC 3.1.4.3]
GQF42_40165: phospholipase C [K01114; EC 3.1.4.3]
GQF42_43540: phospholipase C [K01114; EC 3.1.4.3]
ribA (GQF42_21845): GTP cyclohydrolase II [K01497; EC 3.5.4.25]
ribA (GQF42_37110): GTP cyclohydrolase II [K01497; EC 3.5.4.25]
GQF42_24665: glutamate decarboxylase [K01580; EC 4.1.1.15]
GQF42_04980: long-chain-fatty-acid---CoA ligase [K01897; EC 6.2.1.3]
GQF42_06245: long-chain-fatty-acid---CoA ligase [K01897; EC 6.2.1.3]
GQF42_11180: long-chain-fatty-acid---CoA ligase [K01897; EC 6.2.1.3]
GQF42_13650: long-chain-fatty-acid---CoA ligase [K01897; EC 6.2.1.3]
GQF42_15910: long-chain-fatty-acid---CoA ligase [K01897; EC 6.2.1.3]
GQF42_25445: long-chain-fatty-acid---CoA ligase [K01897; EC 6.2.1.3]
GQF42_33760: long-chain-fatty-acid---CoA ligase [K01897; EC 6.2.1.3]
GQF42_34815: long-chain-fatty-acid---CoA ligase [K01897; EC 6.2.1.3]
GQF42_37830: long-chain-fatty-acid---CoA ligase [K01897; EC 6.2.1.3]
GQF42_29985: ATP-binding cassette domain-containing protein [K02031]
GQF42_03135: extracellular solute-binding protein [K02055]
GQF42_40390: extracellular solute-binding protein [K02055]
secA (GQF42_18650): preprotein translocase subunit SecA [K03070; EC 7.4.2.8]
secE (GQF42_25950): preprotein translocase subunit SecE [K03073]
secG (GQF42_12570): preprotein translocase subunit SecG [K03075]
secY (GQF42_26175): preprotein translocase subunit SecY [K03076]
GQF42_30750: signal recognition particle protein [K03106; EC 3.6.5.4]
ftsY (GQF42_30720): signal recognition particle-docking protein FtsY [K03110]
yajC (GQF42_10165): preprotein translocase subunit YajC [K03210]
yidC (GQF42_22855): membrane protein insertase YidC [K03217]
